# Chlorocyclohexane and chlorobenzene degradation - Eleftheria terrae
KEGG pathway etb00361
Organism: Eleftheria terrae (Prokaryotes > Bacteria > Betaproteobacteria > Eleftheria)
Genes are placed on KEGG's reference pathway by orthology. The organism may not use every step.
Class: Metabolism > Xenobiotics biodegradation and metabolism

Reactions:
2,5-Dichloro-carboxymethylenebut-2-en-4-olide => 2,5-Dichloro-4-oxohex-2-enedioate. 2,5-Dichloro-carboxymethylenebut-2-en-4-olide + H2O <=> 2,5-Dichloro-4-oxohex-2-enedioate (R06835, EC 3.1.1.45). Catalysed by carboxymethylenebutenolidase: N7L95_21735.
Chloroacetic acid => Glycolate. Chloroacetic acid + H2O <=> Glycolate + Hydrochloric acid (R05287, EC 3.8.1.2, 3.8.1.3). Catalysed by 2-haloacid dehalogenase: N7L95_14515; haloacetate dehalogenase: N7L95_05365.
cis-2-Chloro-4-carboxymethylenebut-2-en-1,4-olide => 2-Chloromaleylacetate. cis-2-Chloro-4-carboxymethylenebut-2-en-1,4-olide + H2O <=> 2-Chloromaleylacetate (R05511, EC 3.1.1.45). Catalysed by carboxymethylenebutenolidase: N7L95_21735.
trans-4-Carboxymethylenebut-2-en-4-olide => 2-Maleylacetate. trans-4-Carboxymethylenebut-2-en-4-olide + H2O <=> 2-Maleylacetate (R06838, EC 3.1.1.45). Catalysed by carboxymethylenebutenolidase: N7L95_21735.
cis-4-Carboxymethylenebut-2-en-4-olide => 2-Maleylacetate. cis-4-Carboxymethylenebut-2-en-4-olide + H2O <=> 2-Maleylacetate (R03893, EC 3.1.1.45). Catalysed by carboxymethylenebutenolidase: N7L95_21735.
Protoanemonin => cis-Acetylacrylate. Protoanemonin + H2O <=> cis-Acetylacrylate (R05510, EC 3.1.1.45). Catalysed by carboxymethylenebutenolidase: N7L95_21735.
2,3,5-Trichlorodienelactone => 2,3,5-Trichloromaleylacetate. 2,3,5-Trichlorodienelactone + H2O <=> 2,3,5-Trichloromaleylacetate (R09136, EC 3.1.1.45). Catalysed by carboxymethylenebutenolidase: N7L95_21735.
